Organism: Aurantiacibacter arachoides. Proteins placed by automatic annotation (unreviewed entries).

Member: tRNA (guanine(46)-N(7))-methyltransferase (EC 2.1.1.33). Genes: trmB (GRI62_12875, A0A845A4A1)
  guanosine(46) in tRNA + S-adenosyl-L-methionine = N(7)-methylguanosine(46) in tRNA + S-adenosyl-L-homocysteine [RHEA:42708]

Pathway: N(7)-methylguanine-tRNA biosynthesis (trna modification) in Aurantiacibacter arachoides.
